Vesicle trafficking > post-Golgi trafficking > clathrin coated vesicle (CCV) machinery > AP-4 vacuole cargo adaptor complex > large subunit beta (AP4B)
Trifolium pratense, MapMan bin assignment (PLAZA 5.0)

Identifier: 22.3.1.5.2
Parent bin: Vesicle trafficking > post-Golgi trafficking > clathrin coated vesicle (CCV) machinery > AP-4 vacuole cargo adaptor complex

Genes assigned to this bin (1):
- TPR.G1337
